Organism: Boseongicola aestuarii. Proteins placed by automatic annotation (unreviewed entries).

Sub-pathway: L-alanine and anthranilate from L-kynurenine
Step 1 of 1: kynureninase (EC 3.7.1.3). Genes: kynU (BOA8489_02933, A0A238J4H4)
  3-hydroxy-L-kynurenine + H2O = 3-hydroxyanthranilate + L-alanine + H(+) [RHEA:25143]
  L-kynurenine + H2O = anthranilate + L-alanine + H(+) [RHEA:16813]

Pathway: L-kynurenine degradation (amino-acid degradation) in Boseongicola aestuarii.
